A KEGG organism pathway
Organism: Rhodoluna lacicola (Prokaryotes > Bacteria > Actinomycetota > Rhodoluna)
Genes are placed on KEGG's reference pathway by orthology. The organism may not use every step.

Reactions:
- 7-Methyl-3-oxo-6-octenoyl-CoA => 5-Methylhex-4-enoyl-CoA. 7-Methyl-3-oxo-6-octenoyl-CoA + CoA <=> 5-Methylhex-4-enoyl-CoA + Acetyl-CoA (R08091, EC 2.3.1.16). Catalysed by acetyl-CoA acyltransferase: Rhola_00013190.
- 5-Methyl-3-oxo-4-hexenoyl-CoA => 3-Methylcrotonyl-CoA. 5-Methyl-3-oxo-4-hexenoyl-CoA + CoA <=> 3-Methylcrotonyl-CoA + Acetyl-CoA (R08095, EC 2.3.1.16). Catalysed by acetyl-CoA acyltransferase: Rhola_00013190.

The pathway described above: Pinene, camphor and geraniol degradation - Rhodoluna lacicola
KEGG pathway rla00907
Class: Metabolism > Metabolism of terpenoids and polyketides
